N(7)-methylguanine-tRNA biosynthesis in Acinetobacter gyllenbergii CIP 110306 = MTCC 11365

Class: tRNA modification. Proteins placed by automatic annotation (unreviewed entries).

Member: tRNA (guanine(46)-N(7))-methyltransferase (EC 2.1.1.33). Genes: trmB (F957_03986, A0A829HAV4)
  guanosine(46) in tRNA + S-adenosyl-L-methionine = N(7)-methylguanosine(46) in tRNA + S-adenosyl-L-homocysteine [RHEA:42708]
